# Cysteine and methionine metabolism - Chlorobium limicola
KEGG pathway cli00270
Organism: Chlorobium limicola (Prokaryotes > Bacteria > Chlorobiota > Chlorobium)
Projected from a reference pathway through KEGG orthologs, so not all of it need apply to this organism.
Class: Metabolism > Amino acid metabolism

Cysteine and methionine are sulfur-containing amino acids. Cysteine is synthesized from serine through different pathways in different organism groups. In bacteria and plants, cysteine is converted from serine (via acetylserine) by transfer of hydrogen sulfide. In animals, methionine-derived homocysteine is used as sulfur source and its condensation product with serine (cystathionine) is converted to cysteine. Cysteine is metabolized to pyruvate in multiple routes. Methionine is an essential amino acid, which animals cannot synthesize. In bacteria and plants, methionine is synthesized from aspartate. S-Adenosylmethionine (SAM), synthesized from methionine and ATP, is a methyl group donor in many important transfer reactions including DNA methylation for regulation of gene expression. SAM may also be used to regenerate methionine in the methionine salvage pathway.

Cysteine biosynthesis, serine => cysteine (module M00021, complete in this genome):
(1) L-Serine <=> O-Acetyl-L-serine. L-Serine + Acetyl-CoA <=> O-Acetyl-L-serine + CoA (R00586, EC 2.3.1.30). Catalysed by serine O-acetyltransferase: Clim_1845, Clim_1841, Clim_0880.
(2) O-Acetyl-L-serine + Hydrogen sulfide => L-Cysteine. O-Acetyl-L-serine + Hydrogen sulfide <=> L-Cysteine + Acetate (R00897, EC 2.5.1.47). Catalysed by cysteine synthase: Clim_2176.

Methionine biosynthesis, aspartate => homoserine => methionine (module M00017, partly present):
(1) L-Aspartate => 4-Phospho-L-aspartate. ATP + L-Aspartate <=> ADP + 4-Phospho-L-aspartate (R00480, EC 2.7.2.4). Catalysed by aspartate kinase: Clim_2419; bifunctional aspartokinase / homoserine dehydrogenase 1: Clim_2330.
(2) 4-Phospho-L-aspartate => L-Aspartate 4-semialdehyde. L-Aspartate 4-semialdehyde + Orthophosphate + NADP+ <=> 4-Phospho-L-aspartate + NADPH + H+ (R02291, EC 1.2.1.11). Catalysed by aspartate-semialdehyde dehydrogenase: Clim_2131.
(3) L-Aspartate 4-semialdehyde <=> L-Homoserine. L-Homoserine + NAD+ <=> L-Aspartate 4-semialdehyde + NADH + H+ (R01773, EC 1.1.1.3). Catalysed by bifunctional aspartokinase / homoserine dehydrogenase 1: Clim_2330. Alternatively: L-Homoserine + NADP+ <=> L-Aspartate 4-semialdehyde + NADPH + H+ (R01775, EC 1.1.1.3). Catalysed by bifunctional aspartokinase / homoserine dehydrogenase 1: Clim_2330.
(4) L-Homoserine <=> O-Succinyl-L-homoserine. Succinyl-CoA + L-Homoserine <=> CoA + O-Succinyl-L-homoserine (R01777, EC 2.3.1.46). Catalysed by homoserine O-acetyltransferase/O-succinyltransferase: Clim_1824.
(5) O-Succinyl-L-homoserine => L-Cystathionine. O-Succinyl-L-homoserine + L-Cysteine <=> L-Cystathionine + Succinate (R03260, EC 2.5.1.48). Catalysed by cystathionine gamma-synthase: Clim_0667.
(6) From the product of step 3: L-Homoserine => O-Phospho-L-homoserine. ATP + L-Homoserine <=> ADP + O-Phospho-L-homoserine (R01771, EC 2.7.1.39). Catalysed by homoserine kinase: Clim_2333.
(7) O-Phospho-L-homoserine => L-Cystathionine. Reaction R13363. No gene is listed for this step.
(8) L-Cystathionine => L-Homocysteine. Reaction R01286. No gene is listed for this step.
(9) L-Homocysteine => L-Methionine. 5-Methyltetrahydrofolate + L-Homocysteine <=> Tetrahydrofolate + L-Methionine (R00946, EC 2.1.1.13). Catalysed by 5-methyltetrahydrofolate--homocysteine methyltransferase: Clim_2062.

Methionine degradation (module M00035, partly present):
(1) L-Methionine => S-Adenosyl-L-methionine. Orthophosphate + Diphosphate + S-Adenosyl-L-methionine <=> ATP + L-Methionine + H2O (R00177, EC 2.5.1.6). Catalysed by S-adenosylmethionine synthetase: Clim_0510, Clim_1641.
(2) S-Adenosyl-L-methionine => S-Adenosyl-L-homocysteine. Reaction R04858. No gene is listed for this step.
(3) S-Adenosyl-L-homocysteine => L-Homocysteine. S-Adenosyl-L-homocysteine + H2O <=> Adenosine + L-Homocysteine (R00192, EC 3.13.2.1). Catalysed by adenosylhomocysteinase: Clim_1642.
(4) L-Serine + L-Homocysteine => L-Cystathionine. L-Serine + L-Homocysteine <=> L-Cystathionine + H2O (R01290, EC 4.2.1.22). Catalysed by cystathionine beta-synthase: Clim_2126.

Further reactions:
* 5'-Methylthioadenosine => S-Methyl-5-thio-D-ribose 1-phosphate. 5'-Methylthioadenosine + Orthophosphate <=> Adenine + S-Methyl-5-thio-D-ribose 1-phosphate (R01402, EC 2.4.2.28). Catalysed by purine-nucleoside/S-methyl-5'-thioadenosine phosphorylase / adenosine deaminase: Clim_2494.
* S-Methyl-5-thio-D-ribose 1-phosphate <=> S-Methyl-5-thio-D-ribulose 1-phosphate (R04420, EC 5.3.1.23). Catalysed by methylthioribose-1-phosphate isomerase: Clim_1805.
* Methanethiol => L-Methionine. O-Acetyl-L-homoserine + Methanethiol <=> L-Methionine + Acetate (R00651, EC 2.5.1.49). Catalysed by O-acetylhomoserine (thiol)-lyase: Clim_0668, Clim_1825.
* L-Homoserine => O-Acetyl-L-homoserine. Acetyl-CoA + L-Homoserine <=> CoA + O-Acetyl-L-homoserine (R01776, EC 2.3.1.31). Catalysed by homoserine O-acetyltransferase/O-succinyltransferase: Clim_1824.
* O-Acetyl-L-homoserine => L-Homocysteine. O-Acetyl-L-homoserine + Hydrogen sulfide <=> L-Homocysteine + Acetate (R01287, EC 2.5.1.49). Catalysed by O-acetylhomoserine (thiol)-lyase: Clim_0668, Clim_1825.
* O-Acetyl-L-homoserine => L-Homocysteine. O-Acetyl-L-homoserine + Thiosulfate + Thioredoxin + H+ <=> L-Homocysteine + Sulfite + Thioredoxin disulfide + Acetate (R02026). Catalysed by cystathionine gamma-synthase: Clim_0667; O-acetylhomoserine (thiol)-lyase: Clim_0668, Clim_1825.
* O-Acetyl-L-homoserine => L-Cystathionine. O-Acetyl-L-homoserine + L-Cysteine <=> L-Cystathionine + Acetate (R03217, EC 2.5.1.48). Catalysed by cystathionine gamma-synthase: Clim_0667.
* O-Succinyl-L-homoserine => 2-Oxobutanoate. O-Succinyl-L-homoserine + H2O <=> 2-Oxobutanoate + Succinate + Ammonia (R00999, EC 2.5.1.48). Catalysed by cystathionine gamma-synthase: Clim_0667.
* 2-Oxobutanoate <=> (S)-2-Aminobutanoate. (S)-2-Aminobutanoate + 2-Oxoglutarate <=> 2-Oxobutanoate + L-Glutamate (R10991, EC 2.6.1.42). Catalysed by branched-chain amino acid aminotransferase: Clim_1869.
* O-Succinyl-L-homoserine => L-Homocysteine. O-Succinyl-L-homoserine + Hydrogen sulfide <=> L-Homocysteine + Succinate (R01288, EC 2.5.1.48). Catalysed by cystathionine gamma-synthase: Clim_0667.
* 3-Sulfino-L-alanine => 3-Sulfinylpyruvate. 3-Sulfino-L-alanine + 2-Oxoglutarate <=> 3-Sulfinylpyruvate + L-Glutamate (R02619, EC 2.6.1.1). Catalysed by aspartate aminotransferase: Clim_1187.
* L-Cysteine <=> Mercaptopyruvate. L-Cysteine + 2-Oxoglutarate <=> Mercaptopyruvate + Glutamate (R00896, EC 2.6.1.1). Catalysed by aspartate aminotransferase: Clim_1187.
* L-Cysteate <=> 3-Sulfopyruvate. L-Cysteate + 2-Oxoglutarate <=> 3-Sulfopyruvate + L-Glutamate (R02433, EC 2.6.1.1). Catalysed by aspartate aminotransferase: Clim_1187.
* 3-Phosphonooxypyruvate <=> 3-Phospho-D-glycerate. 3-Phospho-D-glycerate + NAD+ <=> 3-Phosphonooxypyruvate + NADH + H+ (R01513, EC 1.1.1.95). Catalysed by D-3-phosphoglycerate dehydrogenase / 2-oxoglutarate reductase: Clim_0967, Clim_1897.
* O-Phospho-L-serine => L-Cysteine. O-Phospho-L-serine + Hydrogen sulfide <=> L-Cysteine + Orthophosphate (R07274, EC 2.5.1.47). Catalysed by cysteine synthase: Clim_2176.
* (2R)-3-Sulfolactate <=> 3-Sulfopyruvate. (2R)-3-Sulfolactate + NAD+ <=> 3-Sulfopyruvate + NADH + H+ (R07136, EC 1.1.1.37). Catalysed by malate dehydrogenase: Clim_1713.

Modules complete in this genome:
* Cysteine biosynthesis, serine => cysteine (M00021)
